23S rRNA modification in Fructobacillus americanaquae KI3 B9

Genome GCF_024029775.1 (Bacilli); 5 of 12 orthologous groups present.

- RlmH, 23S rRNA pseudoU1915 N3-methylase RlmH (COG1576; EC 2.1.1.177): M3M36_RS04265 (WP_252773377.1, 159 aa)
  pseudouridine(1915) in 23S rRNA + S-adenosyl-L-methionine = N(3)-methylpseudouridine(1915) in 23S rRNA + S-adenosyl-L-homocysteine + H(+)
- RlmL, 23S rRNA G2445 N2-methylase RlmL (COG0116; EC 2.1.1.173): M3M36_RS01365 (WP_252774403.1, 379 aa)
  guanosine(2445) in 23S rRNA + S-adenosyl-L-methionine = N(2)-methylguanosine(2445) in 23S rRNA + S-adenosyl-L-homocysteine + H(+)
- RluA, 23S rRNA- or tRNA-specific pseudouridine synthase RluA (COG0564; EC 5.4.99.28;EC 5.4.99.29): M3M36_RS01305 (WP_252774067.1, 308 aa), M3M36_RS03730 (WP_252773300.1, 303 aa), M3M36_RS06165 (WP_252773704.1, 301 aa)
  uridine(32) in tRNA = pseudouridine(32) in tRNA; uridine(746) in 23S rRNA = pseudouridine(746) in 23S rRNA
- MrnC, 23S rRNA maturation mini-RNase III (COG1939; EC 3.1.26.-): M3M36_RS04140 (WP_252773357.1, 136 aa)
- YhaM, 23S rRNA maturation 3'-5' exoribonuclease YhaM (COG3481): M3M36_RS06640 (WP_252773788.1, 346 aa)
Not found in this genome: RlmE (COG0293), RlmF (COG3129), RlmJ (COG2961), RlmK (COG1092), RlmM (COG2933), RlmN (COG0820), RlhA (COG0826)
